NADH dehydrogenase in Sulfolobus acidocaldarius DSM 639

Genome GCF_000012285.1 (Crenarchaeota); 10 of 15 orthologous groups present.

- NuoB, NADH:ubiquinone oxidoreductase 20 kD subunit (chain B) or related Fe-S oxidoreductase (COG0377; EC 7.1.1.2): SACI_RS07840 (WP_011278456.1, 171 aa)
- NuoD, NADH:ubiquinone oxidoreductase 49 kD subunit (chain D) (COG0649; EC 7.1.1.2): SACI_RS11340 (WP_011279128.1, 400 aa)
- NuoK, NADH:ubiquinone oxidoreductase subunit 11 or 4L (chain K) (COG0713; EC 7.1.1.2): SACI_RS11320 (WP_011279124.1, 94 aa)
- NuoA, NADH:ubiquinone oxidoreductase subunit 3 (chain A) (COG0838; EC 7.1.1.2): SACI_RS11350 (WP_011279130.1, 129 aa)
- NuoJ, NADH:ubiquinone oxidoreductase subunit 6 (chain J) (COG0839; EC 7.1.1.2): SACI_RS11325 (WP_011279125.1, 168 aa)
- NuoC, NADH:ubiquinone oxidoreductase 27 kD subunit (chain C) (COG0852; EC 7.1.1.2): SACI_RS11345 (WP_011279129.1, 164 aa)
- NuoH, NADH:ubiquinone oxidoreductase subunit 1 (chain H) (COG1005; EC 7.1.1.2): SACI_RS11335 (WP_011279127.1, 352 aa)
- NuoN, NADH:ubiquinone oxidoreductase subunit 2 (chain N) (COG1007; EC 7.1.1.2): SACI_RS11310 (WP_015385803.1, 462 aa)
- NuoL, Membrane H+-translocase/NADH:ubiquinone oxidoreductase subunit 5 (chain L)/Multisubunit Na+/H+ antiporter, MnhA subunit (COG1009; EC 7.1.1.2): SACI_RS11315 (WP_011279123.1, 1141 aa)
- NuoI, Formate hydrogenlyase subunit 6/NADH:ubiquinone oxidoreductase 23 kD subunit (chain I) (COG1143; EC 7.1.1.2): SACI_RS02210 (WP_011277369.1, 104 aa), SACI_RS11330 (WP_011279126.1, 165 aa)
Not found in this genome: NuoM (COG1008), NuoG (COG1034), NuoF (COG1894), NuoE (COG1905), NDUFA12 (COG3761)
